Organism: beta proteobacterium KB13. Proteins placed by automatic annotation (unreviewed entries).

Sub-pathway: glycine from L-serine
Step 1 of 1: glycine hydroxymethyltransferase (EC 2.1.2.1). Genes: glyA (KB13_542, B6BUH5)
  (6R)-5,10-methylene-5,6,7,8-tetrahydrofolate + glycine + H2O = (6S)-5,6,7,8-tetrahydrofolate + L-serine [RHEA:15481]

Pathway: glycine biosynthesis (amino-acid biosynthesis) in beta proteobacterium KB13.
